# Solute transport > primary active transport > V-type ATPase complex > peripheral V1 subcomplex > subunit H

Organism: Arabidopsis thaliana
Source: MapMan bin assignment (PLAZA 5.0)

Genes assigned to this bin (1):
- AT3G42050 (vacuolar ATP synthase subunit H family protein)

Identifier: 24.1.1.2.8
Parent bin: Solute transport > primary active transport > V-type ATPase complex > peripheral V1 subcomplex
